AMP biosynthesis via de novo pathway in Nocardia nova SH22a

Class: Purine metabolism. Proteins placed by automatic annotation (unreviewed entries).

Sub-pathway: AMP from IMP
Step 1 of 2: adenylosuccinate synthase (EC 6.3.4.4). Genes: purA1 (NONO_c14790, W5TAP8), purA2 (NONO_c72400, W5TRU8)
  IMP + L-aspartate + GTP = N(6)-(1,2-dicarboxyethyl)-AMP + GDP + phosphate + 2 H(+) [RHEA:15753]
Step 2 of 2: adenylosuccinate lyase (EC 4.3.2.2). Genes: purB (NONO_c05780, W5T7W2)
  N(6)-(1,2-dicarboxyethyl)-AMP = fumarate + AMP [RHEA:16853]
  (2S)-2-[5-amino-1-(5-phospho-beta-D-ribosyl)imidazole-4-carboxamido]succinate = 5-amino-1-(5-phospho-beta-D-ribosyl)imidazole-4-carboxamide + fumarate [RHEA:23920]
